A KEGG organism pathway
Organism: Georhizobium profundi (Prokaryotes > Bacteria > Alphaproteobacteria > Georhizobium)
Derived from the reference map by orthology, which does not show that the pathway is active here.

## Reaction sequence 1 (genes listed for only part of it)
Step 1: GTP => 2,5-Diamino-6-(5-phospho-D-ribosylamino)pyrimidin-4(3H)-one. GTP + 4 H2O <=> Formate + 2,5-Diamino-6-(5-phospho-D-ribosylamino)pyrimidin-4(3H)-one + 2 Orthophosphate (R00425, EC 3.5.4.25). Catalysed by 3,4-dihydroxy 2-butanone 4-phosphate synthase / GTP cyclohydrolase II: ribB (D5400_17385).
Step 2: 2,5-Diamino-6-(5-phospho-D-ribosylamino)pyrimidin-4(3H)-one => 5-Amino-6-(5'-phosphoribosylamino)uracil. 2,5-Diamino-6-(5-phospho-D-ribosylamino)pyrimidin-4(3H)-one + H2O <=> 5-Amino-6-(5'-phosphoribosylamino)uracil + Ammonia (R03459, EC 3.5.4.26). Catalysed by diaminohydroxyphosphoribosylaminopyrimidine deaminase / 5-amino-6-(5-phosphoribosylamino)uracil reductase: ribD (D5400_15000).
Step 3: 5-Amino-6-(5'-phosphoribosylamino)uracil => 5-Amino-6-(5'-phospho-D-ribitylamino)uracil. 5-Amino-6-(5'-phospho-D-ribitylamino)uracil + NADP+ <=> 5-Amino-6-(5'-phosphoribosylamino)uracil + NADPH + H+ (R03458, EC 1.1.1.193). Catalysed by diaminohydroxyphosphoribosylaminopyrimidine deaminase / 5-amino-6-(5-phosphoribosylamino)uracil reductase: ribD.
Step 4: 5-Amino-6-(5'-phospho-D-ribitylamino)uracil => 5-Amino-6-(1-D-ribitylamino)uracil. Reaction R07280. No gene is listed for this step.
Step 5: New starting compound: D-Ribulose 5-phosphate => L-3,4-Dihydroxybutan-2-one 4-phosphate. D-Ribulose 5-phosphate <=> L-3,4-Dihydroxybutan-2-one 4-phosphate + Formate (R07281, EC 4.1.99.12). Catalysed by 3,4-dihydroxy 2-butanone 4-phosphate synthase / GTP cyclohydrolase II: ribB.
Step 6: 5-Amino-6-(1-D-ribitylamino)uracil + L-3,4-Dihydroxybutan-2-one 4-phosphate => 6,7-Dimethyl-8-(D-ribityl)lumazine. 5-Amino-6-(1-D-ribitylamino)uracil + L-3,4-Dihydroxybutan-2-one 4-phosphate <=> 6,7-Dimethyl-8-(D-ribityl)lumazine + 2 H2O + Orthophosphate (R04457, EC 2.5.1.78). Catalysed by 6,7-dimethyl-8-ribityllumazine synthase: D5400_14990.
Step 7: 6,7-Dimethyl-8-(D-ribityl)lumazine => Riboflavin. 2 6,7-Dimethyl-8-(D-ribityl)lumazine <=> Riboflavin + 5-Amino-6-(1-D-ribitylamino)uracil (R00066, EC 2.5.1.9). Catalysed by riboflavin synthase: D5400_14995.
Step 8: Riboflavin => FMN. ATP + Riboflavin <=> ADP + FMN (R00549, EC 2.7.1.26). Catalysed by riboflavin kinase / FMN adenylyltransferase: D5400_18955.
Step 9: FMN => FAD. ATP + FMN <=> Diphosphate + FAD (R00161, EC 2.7.7.2). Catalysed by riboflavin kinase / FMN adenylyltransferase: D5400_18955.

## Further reactions
- FMN => Reduced FMN. Reduced FMN + NADP+ <=> FMN + NADPH + H+ (R05706, EC 1.5.1.38). Catalysed by FMN reductase: D5400_16170, D5400_16200.
- Dimethylallyl diphosphate => Dimethylallyl phosphate. Dimethylallyl diphosphate + H2O <=> Dimethylallyl phosphate + Orthophosphate (R12896, EC 3.6.1.-). Catalysed by ADP-ribose diphosphatase: D5400_01440.

Name of this pathway: Riboflavin metabolism - Georhizobium profundi
KEGG pathway abaw00740
Class: Metabolism > Metabolism of cofactors and vitamins
